Pathway: Propanoate metabolism - Gossypium arboreum (tree cotton)
KEGG pathway gab00640
Organism: Gossypium arboreum (tree cotton) (Eukaryotes > Plants > Eudicots > Mallow family)
Derived from the reference map by orthology, which does not show that the pathway is active here.
Class: Metabolism > Carbohydrate metabolism

Malonate semialdehyde pathway, propanoyl-CoA => acetyl-CoA (module M00013, partly present)
1. Propanoyl-CoA <=> Propenoyl-CoA. Propanoyl-CoA + Oxygen <=> Propenoyl-CoA + Hydrogen peroxide (R12356, EC 1.3.3.6). Catalysed by acyl-CoA oxidase: 108453277, 108454439, 108461389, 108463573, 108464419, 108467094, 108479405, 108479479, 108482474, 108483414, 108488450.
2. Propenoyl-CoA <=> 3-Hydroxypropionyl-CoA. 3-Hydroxypropionyl-CoA <=> Propenoyl-CoA + H2O (R03045, EC 4.2.1.17). Catalysed by enoyl-CoA hydratase: 108460724.
3. 3-Hydroxypropionyl-CoA => 3-Hydroxypropanoate. 3-Hydroxypropanoate + CoA <=> 3-Hydroxypropionyl-CoA + H2O (R03158, EC 3.1.2.4). Catalysed by 3-hydroxyisobutyryl-CoA hydrolase: 108459471, 108460236, 108460462, 108464036, 108468910, 108470419, 108470628.
4. 3-Hydroxypropanoate <=> 3-Oxopropanoate. 3-Hydroxypropanoate + NAD+ <=> 3-Oxopropanoate + NADH + H+ (R01608, EC 1.1.1.59). Catalysed by 3-hydroxyisobutyrate/3-hydroxypropionate dehydrogenase: 108465045.
5. 3-Oxopropanoate => Acetyl-CoA. 3-Oxopropanoate + CoA + NAD+ <=> Acetyl-CoA + CO2 + NADH + H+ (R00705, EC 1.2.1.18, 1.2.1.27). Catalysed by malonate-semialdehyde dehydrogenase (acetylating) / methylmalonate-semialdehyde dehydrogenase: 108460591, 108476235, 108476342. Alternatively: 3-Oxopropanoate + CoA + NADP+ <=> Acetyl-CoA + CO2 + NADPH + H+ (R00706, EC 1.2.1.18). Catalysed by malonate-semialdehyde dehydrogenase (acetylating) / methylmalonate-semialdehyde dehydrogenase: 108460591, 108476235, 108476342.

Further reactions
(2S,3R)-3-Hydroxybutane-1,2,3-tricarboxylate <=> Succinate. (2S,3R)-3-Hydroxybutane-1,2,3-tricarboxylate <=> Pyruvate + Succinate (R00409, EC 4.1.3.30). Catalysed by isocitrate/methylisocitrate lyase: 108463989, 108476266.
Propanoyl-CoA <=> Propionyladenylate. Propionyladenylate + CoA <=> AMP + Propanoyl-CoA (R00926, EC 6.2.1.1). Catalysed by acetyl-CoA synthetase: 108457683, 108486620.
Propionyladenylate <=> Propanoate. ATP + Propanoate <=> Diphosphate + Propionyladenylate (R01354, EC 6.2.1.1). Catalysed by acetyl-CoA synthetase: 108457683, 108486620.
Thiamin diphosphate + 2-Oxobutanoate => 2-(alpha-Hydroxypropyl)thiamine diphosphate. 2-Oxobutanoate + Thiamin diphosphate <=> 2-(alpha-Hydroxypropyl)thiamine diphosphate + CO2 (R10996, EC 1.2.4.4). Catalysed by 2-oxoisovalerate dehydrogenase E1 component subunit alpha: 108465684, 108475429, 108480842; 2-oxoisovalerate dehydrogenase E1 component subunit beta: 108466884.
2-(alpha-Hydroxypropyl)thiamine diphosphate + Enzyme N6-(lipoyl)lysine <=> Enzyme N6-(S-propyldihydrolipoyl)lysine + Thiamin diphosphate (R10997, EC 1.2.4.4). Catalysed by 2-oxoisovalerate dehydrogenase E1 component subunit alpha: 108465684, 108475429, 108480842; 2-oxoisovalerate dehydrogenase E1 component subunit beta: 108466884.
Enzyme N6-(S-propyldihydrolipoyl)lysine => Enzyme N6-(dihydrolipoyl)lysine + Propanoyl-CoA. Propanoyl-CoA + Enzyme N6-(dihydrolipoyl)lysine <=> CoA + Enzyme N6-(S-propyldihydrolipoyl)lysine (R10998, EC 2.3.1.168). Catalysed by 2-oxoisovalerate dehydrogenase E2 component (dihydrolipoyl transacylase): 108454315.
Enzyme N6-(dihydrolipoyl)lysine => Enzyme N6-(lipoyl)lysine. Enzyme N6-(dihydrolipoyl)lysine + NAD+ <=> Enzyme N6-(lipoyl)lysine + NADH + H+ (R07618, EC 1.8.1.4). Catalysed by dihydrolipoyl dehydrogenase: 108456762, 108457062, 108476075.
Acetyl-CoA => Malonyl-CoA. ATP + Acetyl-CoA + HCO3- <=> ADP + Orthophosphate + Malonyl-CoA (R00742, EC 6.4.1.2). Catalysed by acetyl-CoA carboxylase, biotin carboxylase subunit: 108456751, 108483072; acetyl-CoA carboxylase carboxyl transferase subunit alpha: 108460346, 108464271, 108465353; acetyl-CoA carboxylase carboxyl transferase subunit beta: accD (11540227), 128288587; acetyl-CoA carboxylase biotin carboxyl carrier protein: 108456727, 108458176, 108464022, 108465615, 108486556; acetyl-CoA carboxylase / biotin carboxylase 1: 108466878.
Malonyl-CoA => Acetyl-CoA. Malonyl-CoA <=> Acetyl-CoA + CO2 (R00233, EC 4.1.1.9). Catalysed by malonyl-CoA decarboxylase: 108457877.
(S)-Methylmalonate semialdehyde => Propanoyl-CoA. (S)-Methylmalonate semialdehyde + CoA + NAD+ <=> Propanoyl-CoA + CO2 + NADH + H+ (R00935, EC 1.2.1.27). Catalysed by malonate-semialdehyde dehydrogenase (acetylating) / methylmalonate-semialdehyde dehydrogenase: 108460591, 108476235, 108476342.
Succinate <=> Succinyl-CoA. GTP + Succinate + CoA <=> GDP + Orthophosphate + Succinyl-CoA (R00432, EC 6.2.1.4). Catalysed by succinyl-CoA synthetase alpha subunit: 108461431, 108476383; succinyl-CoA synthetase beta subunit: 108451229, 108475413.
2-Hydroxybutanoic acid <=> 2-Oxobutanoate. 2-Hydroxybutanoic acid + NAD+ <=> 2-Oxobutanoate + NADH + H+ (R01000, EC 1.1.1.27). Catalysed by L-lactate dehydrogenase: 108465516, 108467786, 108478309.
